UMP biosynthesis via salvage pathway in Colletotrichum plurivorum

Class: Pyrimidine metabolism. Proteins placed by automatic annotation (unreviewed entries).

Sub-pathway: UMP from uridine
Step 1 of 1: uridine/cytidine kinase (EC 2.7.1.48). Genes: CPLU01_10270 (A0A8H6K758)
  cytidine + ATP = CMP + ADP + H(+) [RHEA:24674]
  uridine + ATP = UMP + ADP + H(+) [RHEA:16825]
